# Homologous recombination - Mycobacterium leprae TN
KEGG pathway mle03440
Organism: Mycobacterium leprae TN (Prokaryotes > Bacteria > Actinomycetota > Mycobacterium)
Derived from the reference map by orthology, which does not show that the pathway is active here.
Only part of this genome's gene assignments is listed here.
Class: Genetic Information Processing > Replication and repair

Genes
gpsI (ML0854): putative polyribonucleotide phosphorylase / guanosine pentaphosphate synthetase [K00962; EC 2.7.7.8]
ruvC (ML0481): crossover junction endodeoxyribonuclease [K01159; EC 3.1.21.10]
dnaB (ML2680): replicative DNA helicase [K02314; EC 5.6.2.3]
dnaG (ML0833): DNA primase [K02316; EC 2.7.7.101]
polA (ML1381): DNA polymerase I [K02335; EC 2.7.7.7]
dnaE (ML1207): DNA polymerase III, [alpha] subunit [K02337; EC 2.7.7.7]
dnaN (ML0002): putative DNA polymerase III, [beta] subunit [K02338; EC 2.7.7.7]
ML0603: putative lipoprotein [K02340; EC 2.7.7.7]
ML0202: conserved hypothetical protein [K02341; EC 2.7.7.7]
dnaZX (ML2335): DNA polymerase III, subunit [gamma/tau] [K02343; EC 2.7.7.7]
ssb (ML2684): single strand binding protein [K03111]
ruvA (ML0482): Holliday junction DNA helicase component [K03550]
ruvB (ML0483): Holliday junction helicase component [K03551; EC 5.6.2.4]
recA (ML0987): RecA protein [K03553]
recX (ML0988): putative regulatory protein RecX [K03565]
ML0633: conserved hypothetical protein [K03584]
recF (ML0003): putative DNA replication and SOS induction protein [K03629]
recN (ML1360): recombination and DNA repair [K03631]
recG (ML1671): ATP-dependent DNA helicase [K03655; EC 5.6.2.4]
uvrD (ML0153): putative ATP-dependent DNA helicase [K03657; EC 5.6.2.4]
uvrD2 (ML0637): putative ATP-dependent DNA helicase [K03657; EC 5.6.2.4]
priA (ML0548): putative primosomal protein N' [K04066; EC 5.6.2.4]
recR (ML2329): DNA repair protein [K06187]
